Organism: Malus domestica
Source: MapMan bin assignment (PLAZA 5.0)

Genes assigned to this bin (2):
- MD04G1224300
- MD12G1241000

MapMan bin: Solute transport > primary active transport > V-type ATPase complex > peripheral V1 subcomplex > subunit F
Identifier: 24.1.1.2.6
Parent bin: Solute transport > primary active transport > V-type ATPase complex > peripheral V1 subcomplex
